# Amino acid metabolism > biosynthesis > shikimate family

Organism: Tripterygium wilfordii
Source: MapMan bin assignment (PLAZA 5.0)

Amino acid metabolism > biosynthesis > shikimate family > shikimate pathway (14):
TWI14G0817, TWI74G0111, TWI36G1122, TWI59G0119, TWI32G0553, TWI12G1436, TWI12G0991, TWI53G1960, TWI09G1579, TWI74G1314, TWI74G0263, TWI59G1093, TWI53G1219, TWI73G0800

Amino acid metabolism > biosynthesis > shikimate family > phenylalanine and tyrosine (17):
- TWI12G0497
- TWI18G0142
- TWI18G1433
- TWI31G0755
- TWI32G1248
- TWI34G0096
- TWI34G0464
- TWI34G0967
- TWI34G1620
- TWI38G0912
- TWI53G0811
- TWI53G2096
- TWI75G1097
- TWI75G1619
- TWI77G0071
- TWI79G1336
- TWI79G1782

Amino acid metabolism > biosynthesis > shikimate family > tryptophan (13):
- TWI09G1145
- TWI09G1208
- TWI12G0422
- TWI14G1066
- TWI18G0380
- TWI18G1059
- TWI36G0699
- TWI38G0455
- TWI53G1447
- TWI56G0668
- TWI74G1079
- TWI75G1649
- TWI79G0808

Identifier: 4.1.5
Parent bin: Amino acid metabolism > biosynthesis
Child terms with annotated genes: Amino acid metabolism > biosynthesis > shikimate family > shikimate pathway (14); Amino acid metabolism > biosynthesis > shikimate family > phenylalanine and tyrosine (17); Amino acid metabolism > biosynthesis > shikimate family > tryptophan (13)
